Squalene and cholesterol synthesis in Capnocytophaga sp oral taxon 329 str F0087
Subsystem of AGORA2 Capnocytophaga sp oral taxon 329 str F0087, a genome-scale metabolic model of Capnocytophaga sp oral taxon 329 str F0087, version 2.01. It holds 3 reactions and 3 genes.

1. Diphosphomevalonate Decarboxylase, Cytosol
   (R)-5-Diphosphomevalonate + ATP -> ADP + Carbon dioxide + Isopentenyl diphosphate + hydrogenphosphate  (cytosol)
   Genes: HMPREF9074_RS02400

2. Isopentenyl-Diphosphate D-Isomerase, EC 5.3.3.2
   Isopentenyl diphosphate <-> Dimethylallyl diphosphate  (cytosol)
   Genes: HMPREF9074_RS03960

3. Mevalonate Kinase (ATP) Cytosol
   ATP + (R)-mevalonate -> (R)-5-phosphonatomevalonate(3-) + ADP + proton  (cytosol)
   Genes: HMPREF9074_RS06865

Genes: HMPREF9074_RS02400, HMPREF9074_RS03960, HMPREF9074_RS06865